A KEGG organism pathway
Organism: Treponema brennaborense (Prokaryotes > Bacteria > Spirochaetota > Treponema)
Derived from the reference map by orthology, which does not show that the pathway is active here.
Only part of this genome's gene assignments is listed here.

## Genes
Trebr_0477: exodeoxyribonuclease III Xth [K01142; EC 3.1.11.2]
Trebr_1058: endonuclease 4 [K01151; EC 3.1.21.2]
Trebr_1630: DNA-3-methyladenine glycosylase I [K01246; EC 3.2.2.20]
Trebr_1211: DNA ligase [K01972; EC 6.5.1.2]
Trebr_2076: DNA polymerase I [K02335; EC 2.7.7.7]
Trebr_1529: HhH-GPD family protein [K03575; EC 3.2.2.31]
Trebr_1088: single-stranded-DNA-specific exonuclease RecJ [K07462; EC 3.1.-.-]
Trebr_0347: endonuclease III [K10773; EC 3.2.2.-, 4.2.99.18]
Trebr_1171: phage SPO1 DNA polymerase-related protein [K21929; EC 3.2.2.27]

Name of this pathway: Base excision repair - Treponema brennaborense
KEGG pathway tbe03410
Class: Genetic Information Processing > Replication and repair

Base excision repair (BER) is the predominant DNA damage repair pathway for the processing of small base lesions, derived from oxidation and alkylation damages. BER is normally defined as DNA repair initiated by lesion-specific DNA glycosylases and completed by either of the two sub-pathways: short-patch BER where only one nucleotide is replaced and long-patch BER where 2-13 nucleotides are replaced. Each sub-pathway of BER relies on the formation of protein complexes that assemble at the site of the DNA lesion and facilitate repair in a coordinated fashion. This process of complex formation appears to provide an increase in specificity and efficiency to the BER pathway, thereby facilitating the maintenance of genome integrity by preventing the accumulation of highly toxic repair intermediates.
